Organism: Arabidopsis thaliana
Source: PlantRegMap

Targets with a motif in open or footprinted chromatin (441):
AT3G13277, COP9, AT4G38780, AT5G53740, AT2G45300, UK/UPRT1, TIN1, NPQ6, AT1G06010, AT2G03140, AT3G25795, MUM2, AT2G25737, PIRL3, AT5G18710, AT1G62760, AT4G25780, AT4G24880, AT1G47480, AT1G74390, AT1G09330, AT5G41670, AT1G73940, CSLA07, AT1G50950,
GLDP1, AT5G61560, SNX2a, AT5G52660, AT5G10200, AT5G35995, AT5G28160, AT1G14670, AT2G31130, AGL31, AT3G18930, AT1G78865, AT3G01490, AT4G16745, AT3G49055, AT2G22280, PLC8, SAP130b, AT5G63390, AT2G23390, ORC3, AT4G12760, CCS52A2, NAP57, RS41,
AT4G14020, HSP1, AT4G03600, MET18, AT5G15740, A7, AT3G26990, HSF1, AT5G43830, ING2, NMD3, IAA16, AT1G67480, AT3G24614, AT5G60700, AT5G24430, AT3G17850, AT3G49270, AT2G44380, BGAL7, AT4G28030, AT5G41680, AT3G23740, HGO, PEP,
APG7, VSR5, AT1G70650, AT3G57020, AT2G23790, AT5G49530, AT3G55230, FK, SUA, AT3G17520, AT5G05550, TKPR2, UNE2, AT1G44125, NADP-ME2, AT5G12190, AT4G38781, AT5G05140, AT5G54300, DCP2, BGLU12, AT3G09670, AT3G24615, ACA1, AT5G18900,
SK21, AT2G26730, KIN11, AT3G18020, GPP1, AT5G40970, TAF2, AT5G61510, AT3G13275, PAI1, MCM8, PMS1, AT4G27640, STT3B, AT2G33350, AT1G69630, AT2G23960, AT5G40040, AT5G21222, AT1G13990, AT1G26900, LRX2, AT5G52960, VPS45, AT5G01300,
AT3G05610, AT3G61800, EIF4A-2, ABI2, AT3G17890, SPA1, AT5G39590, AT5G56990, AT3G28940, AT5G41675, DDB1B, AT1G71460, AT4G11160, LBD37, PTM, AT1G21920, MEE22, AT5G25930, AT3G27100, NTL8, AT5G35960, ARP8, ABCC3, AT5G16520, AT2G27500,
AT5G10820, AT1G74400, AT3G61810, AT1G18415, ASA1, ACAT2, AT3G46750, AT2G29510, AT5G18700, AT4G11450, MCM5, AT1G04590, RGD3, AT1G68820, TOC75-III, AT5G49525, RLP16, AT2G40510, AT4G22850, ERD10, AT1G17345, AT1G78420, PAO4, AT3G45850, AT4G02465,
AT5G02220, SDR4, AT3G58540, AT1G05170, CYP704A1, AT5G52420, AT5G06580, ORC1A, AT5G63550, AT2G20250, AT3G60070, AT1G01130, GL22, ARC5, AT5G46710, DFL2, AT3G47570, RECQSIM, AT2G44420, AT1G06560, AT5G44330, AT5G57010, AT1G61750, AT5G36230, AT1G27890,
CYP705A21, AT3G29300, AT5G41605, AAC3, AT4G33940, AT4G12750, RACK1B_AT, BLH8, AT1G66850, AT4G35610, U3D, MYB77, ZTL, AT3G43850, AT1G26330, AT3G53940, AT2G16750, AT1G61960, ROS3, Pol{lambda}, AT5G06590, AT4G33930, AT1G24430, AT1G76570, PMI2,
AT4G21105, AT3G17530, AT1G47578, AT4G14620, AT1G15430, AT1G26220, AT5G60190, HYH, AT1G02990, AT1G12810, FTSH8, RLP52, AT1G08800, ETFALPHA, AT4G19550, AT3G25960, SEP4, MEE44, HTB1, SAMC1, AT5G24320, AT5G40960, AT5G57565, AT3G19740, RMI1,
PSAE-2, CNGC18, AT5G04885, IRX9, AT5G63380, AT4G15610, NPR3, AT2G03430, AT1G33055, AL5, AT5G50460, KAN3, AT4G24860, AT1G66620, AT1G34350, RSZ21, AT2G40070, RUS6, AT2G03360, CEV1, AT3G05905, AT5G44320, AT5G61950, FOLB1, AT3G04250,
TRM25, AT4G33420, AT4G27090, MCM10, DCP1, EMB2786, AT2G29340, AT3G21480, CR88, WRKY54, RSR4, AT1G51130, AT2G34040, AT1G09980, AT4G27100, AT1G56720, RPA70D, TGA3, AT1G18440, AT3G59350, AT3G49410, RAD50, AT5G63520, AAE2, AT4G03020,
P4H2, AT1G54120, AT3G03180, MCM6, AT5G10830, AT4G14120, NOI, AT5G52950, MYB1, AT5G55140, AT4G15790, AT3G05165, AT5G21940, AT3G49300, UMAMIT41, RLP9, BGLU13, CRB, AT1G80500, AT1G52905, AT3G19630, AT1G61180, MSI2, AT1G21090, AT4G17760,
AT2G24650, AT1G09470, AT3G16560, RALFL33, AT2G45860, ATMIN7, AGT3, AT1G06149, AT1G76400, PANK2, PFK4, XIA, ABCB29, AT4G14622, CML42, TOM3, CRF11, AT3G22770, TSO2, AT1G06000, AT2G41380, AT3G18235, YSL6, CDT1A, MEI1,
AT1G67530, IGMT1, PEX3, AT3G04930, AT2G30720, RBR1, AT5G44910, AT4G24630, FZR2, CXIP1, AT1G18160, MBD11, AT3G18240, AT2G45290, AT4G29950, AGD1, GDU3, TTL4, CAC2, AT1G76405, AT5G56075, SAC3B, EMB1444, AT1G52530, AT2G45710,
RAD51B, UGT78D1, RLP1, CYP71B9, AT1G65483, AT1G71470, TMKL1, PSY1, TDT, AT2G23690, AT3G01360, AT5G02050, AT2G45820, AT3G47550, AT3G18790, AT3G47543, CYCH;1, MGT4, PDIL1-3, TIM50, AT4G27270, AT5G02060, CYCT1;2, AT4G03420, AT5G64910,
AT1G12960, AT3G22275, MSI3, PMR5, LCR55, ARLA1A, EIF4A-III, AT2G32070, AT5G60750, MYB121, AT5G61170, VAMP724, AT2G28430, AT3G03060, CFM2, AT3G02030, DIS1, AT3G21000, AT3G51340, AT4G03610, EMB2773, AT2G45870, UXS5, AT1G12423, AT3G28330,
AT5G05180, AT5G11710, PAL2, IBR10, EXPA13, SDG2, AT1G10652, ATS3, FAS1, AT1G50740, AT5G12110, AT5G10040, AT3G12290, AT1G06550, AT4G38790, NRAMP5

Regulon: AT4G33280 targets
